L-proline degradation into L-glutamate in Jeotgalicoccus halotolerans

Class: Amino-acid degradation. Proteins placed by automatic annotation (unreviewed entries).

Sub-pathway: L-glutamate from L-proline
Step 1 of 2: proline dehydrogenase (EC 1.5.5.2). Genes: DFR63_0407 (A0A3E0B076)
  L-proline + a quinone = (S)-1-pyrroline-5-carboxylate + a quinol + H(+) [RHEA:23784]
